Organism: Petunia axillaris
Source: MapMan bin assignment (PLAZA 5.0)

Genes assigned to this bin (1):
- Peaxi162Scf00284g00620

MapMan bin: Lipid metabolism > galactolipid and sulfolipid biosynthesis > plastidial UDP-glucose pyrophosphorylase
Identifier: 5.3.5
Parent bin: Lipid metabolism > galactolipid and sulfolipid biosynthesis
